Organism: Dioscorea dumetorum
Source: MapMan bin assignment (PLAZA 5.0)

Genes assigned to this bin (2):
- DDU440G0188
- DDU613G0019

MapMan bin: Vesicle trafficking > post-Golgi trafficking > target membrane fusion > membrane fusion complexes > Qb-type SNARE components > VTI-group component
Identifier: 22.3.5.1.2.1
Parent bin: Vesicle trafficking > post-Golgi trafficking > target membrane fusion > membrane fusion complexes > Qb-type SNARE components
